Organism: Desulfurobacterium indicum. Proteins placed by automatic annotation (unreviewed entries).

Other members. Genes: BLW93_07255 (A0A1R1MJX7)

Pathway: tetrahydrofolate biosynthesis (cofactor biosynthesis) in Desulfurobacterium indicum.
